Organism: Jannaschia faecimaris. Proteins placed by automatic annotation (unreviewed entries).

Sub-pathway: 2-oxobutanoate from L-threonine
Step 1 of 1: threonine ammonia-lyase (EC 4.3.1.19). Genes: ilvA (SAMN05444004_10195, A0A1H3ISB3)
  L-threonine = 2-oxobutanoate + NH4(+) [RHEA:22108]

Sub-pathway: 2-oxobutanoate from pyruvate
Step 1 of 3: (R)-citramalate synthase (EC 2.3.3.21). Genes: SAMN05444004_104225 (A0A1H3P3M2)
  pyruvate + acetyl-CoA + H2O = (3R)-citramalate + CoA + H(+) [RHEA:19045]

Sub-pathway: L-isoleucine from 2-oxobutanoate
Step 1 of 4: acetolactate synthase (EC 2.2.1.6). Genes: SAMN05444004_11229 (A0A1H3SIH8), SAMN05444004_11232 (A0A1H3SKC8)
  2 pyruvate + H(+) = (2S)-2-acetolactate + CO2 [RHEA:25249]
Step 2 of 4: ketol-acid reductoisomerase (NADP(+)) (EC 1.1.1.86); ketol-acid reductoisomerase [NAD(P)(+)] (EC 1.1.1.383). Genes: ilvC (SAMN05444004_10666, A0A1H3QCQ1)
  (2R)-2,3-dihydroxy-3-methylbutanoate + NADP(+) = (2S)-2-acetolactate + NADPH + H(+) [RHEA:22068]
  (2R,3R)-2,3-dihydroxy-3-methylpentanoate + NADP(+) = (S)-2-ethyl-2-hydroxy-3-oxobutanoate + NADPH + H(+) [RHEA:13493]
Step 3 of 4: dihydroxy-acid dehydratase (EC 4.2.1.9). Genes: ilvD (SAMN05444004_101192, A0A1H3J596)
  (2R)-2,3-dihydroxy-3-methylbutanoate = 3-methyl-2-oxobutanoate + H2O [RHEA:24809]
  (2R,3R)-2,3-dihydroxy-3-methylpentanoate = (S)-3-methyl-2-oxopentanoate + H2O [RHEA:27694]
Step 4 of 4: branched-chain-amino-acid transaminase (EC 2.6.1.42). Genes: ilvE (SAMN05444004_10172, A0A1H3IPR2)
  L-leucine + 2-oxoglutarate = 4-methyl-2-oxopentanoate + L-glutamate [RHEA:18321]
  L-valine + 2-oxoglutarate = 3-methyl-2-oxobutanoate + L-glutamate [RHEA:24813]
  L-isoleucine + 2-oxoglutarate = (S)-3-methyl-2-oxopentanoate + L-glutamate [RHEA:24801]

Pathway: L-isoleucine biosynthesis (amino-acid biosynthesis) in Jannaschia faecimaris.
